A KEGG organism pathway
Organism: Solanum tuberosum (potato) (Eukaryotes > Plants > Eudicots > Nightshade family)
Genes are placed on KEGG's reference pathway by orthology. The organism may not use every step.

[Interactions and regulation (reference wiring, genes placed by orthology)]
  102596849 [YKT6] activates the complex of 102593330 [VTI1]/102585718 [VTI1] + 102597197 [SYP5]/102591530 [SYP5]/102583014 [SYP5].
  102579420 [SFT1]/102591156 [SFT1] activates the complex of 102596849 [YKT6] + 102604515 [GOSR1]/102578556 [GOSR1] + 102597668 [STX5]/102584200 [STX5]/102583333 [STX5].
  102600606 [BET1]/102581060 [BET1]/102604632 [BET1] activates the complex of 102598873 [SEC22] group (102598873 [SEC22], 102577571 [SEC22], 102596666 [SEC22], 102583914 [SEC22]) + 102593746 [GOSR2]/102590730 [GOSR2] + 102597668 [STX5]/102584200 [STX5]/102583333 [STX5].
  102598873 [SEC22] group activates the complex of 102580342 [SEC20] + 102587298 [USE1]/102583810 [USE1] + 102596731 [STX18]/102584484 [STX18].

[Genes]
  102589897: syntaxin-related protein KNOLLE [K08486]
  102581413: syntaxin-132-like [K08486]
  102600579: syntaxin-121-like [K08486]
  102583752: syntaxin-124 [K08486]
  102590179: syntaxin-112-like [K08486]
  102585202: syntaxin-112 [K08486]
  102589318: syntaxin-132-like [K08486]
  102602482: syntaxin-124-like [K08486]
  102587324: syntaxin-121-like [K08486]
  102594156: syntaxin-132-like [K08486]
  102593977: syntaxin-43-like [K08489]
  102582914: syntaxin-41-like [K08489]
  102597668: syntaxin-31 [K08490]
  102584200: syntaxin-32-like [K08490]
  102583333: syntaxin-32-like [K08490]
  102596731: syntaxin-81-like [K08492]
  102584484: syntaxin-81-like [K08492]
  102593330: vesicle transport v-SNARE 13-like [K08493]
  102585718: vesicle transport v-SNARE 12 [K08493]
  102604515: Golgi SNAP receptor complex member 1-2 [K08495]
  102578556: Golgi SNAP receptor complex member 1-1 [K08495]
  102593746: membrin-11-like [K08496]
  102590730: membrin-11-like [K08496]
  102580342: uncharacterized LOC102580342 [K08497]
  102593749: syntaxin-61 [K08500]
  102597197: syntaxin-51-like [K08503]
  102591530: syntaxin-52-like [K08503]
  102583014: syntaxin-51-like [K08503]
  102600606: bet1-like SNARE 1-2 [K08504]
  102581060: bet1-like SNARE 1-1 [K08504]
  102604632: bet1-like SNARE 1-1 [K08504]
  102579420: bet1-like protein At4g14600 [K08505]
  102591156: bet1-like protein At4g14600 [K08505]
  102580450: syntaxin-71-like [K08506]
  102603109: syntaxin-71-like [K08506]
  102587298: uncharacterized LOC102587298 [K08507]
  102583810: uncharacterized LOC102583810 [K08507]
  102583642: vesicle-associated membrane protein 711 [K08515]
  102600875: vesicle-associated membrane protein 714 [K08515]
  102596849: VAMP-like protein YKT61 [K08516]
  102598873: 25.3 kDa vesicle transport protein [K08517]
  102577571: uncharacterized LOC102577571 [K08517]
  102596666: 25.3 kDa vesicle transport protein [K08517]
  102583914: 25.3 kDa vesicle transport protein-like [K08517]

This pathway is SNARE interactions in vesicular transport - Solanum tuberosum (potato).
KEGG pathway sot04130
Class: Genetic Information Processing > Folding, sorting and degradation
